Phvul.009G013900 targets
Phaseolus vulgaris, PlantRegMap

Method: promoter motif matches that lie in conserved elements or pass the FunTFBS conservation filter

Targets with a functional binding site (FunTFBS) (23):
Phvul.001G026200 Phvul.001G118200 Phvul.001G168100 Phvul.002G112200 Phvul.002G211500 Phvul.002G223600 Phvul.002G296700 Phvul.003G117500 Phvul.003G213600 Phvul.003G285500 Phvul.004G173500 Phvul.005G131600 Phvul.005G160900 Phvul.006G030000 Phvul.007G165600 Phvul.007G176900 Phvul.007G255700 Phvul.008G046100 Phvul.009G023500 Phvul.010G070700 Phvul.010G160100 Phvul.011G124200 Phvul.011G168000

Targets with a motif in a conserved element (87):
Phvul.001G044300, Phvul.001G044400, Phvul.001G072100, Phvul.001G086800, Phvul.001G093100, Phvul.001G175100, Phvul.001G183600, Phvul.001G225100, Phvul.001G232600, Phvul.001G258000, Phvul.002G022800, Phvul.002G079700, Phvul.002G085300, Phvul.002G095900, Phvul.002G112100, Phvul.002G142000, Phvul.002G147600, Phvul.002G222000, Phvul.002G270800, Phvul.002G292400, Phvul.002G322700, Phvul.003G010000, Phvul.003G017900, Phvul.003G048900, Phvul.003G057300,
Phvul.003G058800, Phvul.003G091300, Phvul.003G131800, Phvul.003G173100, Phvul.003G189500, Phvul.003G233800, Phvul.003G258100, Phvul.004G006400, Phvul.004G071500, Phvul.004G079400, Phvul.004G098800, Phvul.004G168600, Phvul.004G169200, Phvul.005G039100, Phvul.005G041200, Phvul.005G041300, Phvul.005G068500, Phvul.005G088300, Phvul.005G092700, Phvul.005G118700, Phvul.005G132800, Phvul.005G139200, Phvul.005G155100, Phvul.006G001900, Phvul.006G005200,
Phvul.006G101700, Phvul.006G159300, Phvul.006G209000, Phvul.007G002300, Phvul.007G061800, Phvul.007G067700, Phvul.007G162800, Phvul.007G165800, Phvul.007G171300, Phvul.007G185500, Phvul.007G269400, Phvul.007G274300, Phvul.008G062600, Phvul.008G074800, Phvul.008G120600, Phvul.008G139100, Phvul.008G214200, Phvul.008G270000, Phvul.009G055900, Phvul.009G063300, Phvul.009G176800, Phvul.009G178000, Phvul.009G191900, Phvul.009G226800, Phvul.009G228000,
Phvul.009G232300, Phvul.010G067500, Phvul.010G089000, Phvul.010G095700, Phvul.010G137100, Phvul.011G029400, Phvul.011G042600, Phvul.011G076800, Phvul.011G107400, Phvul.011G146600, Phvul.011G146900, Phvul.011G160600
